Organism: Avibacterium paragallinarum FARPER-174, genome GCF_003864155.1 (Gammaproteobacteria); 7 of 7 orthologous groups of one pathway present.

- NqrA, Na+-transporting NADH:ubiquinone oxidoreductase, subunit NqrA (COG1726; EC 7.2.1.1): EIA51_RS00815 (WP_035688951.1, 446 aa)
- NqrB, Na+-transporting NADH:ubiquinone oxidoreductase, subunit NqrB (COG1805; EC 7.2.1.1): EIA51_RS00820 (WP_035688948.1, 412 aa)
- NqrC, Na+-transporting NADH:ubiquinone oxidoreductase, subunit NqrC (COG2869; EC 7.2.1.1): EIA51_RS00825 (WP_017805505.1, 258 aa)
- NqrD, Na+-transporting NADH:ubiquinone oxidoreductase, subunit NqrD (COG1347; EC 7.2.1.1): EIA51_RS00830 (WP_017805504.1, 207 aa)
- NqrE, Na+-transporting NADH:ubiquinone oxidoreductase, subunit NqrE (COG2209; EC 7.2.1.1): EIA51_RS00835 (WP_017805503.1, 198 aa)
- NqrF, Na+-transporting NADH:ubiquinone oxidoreductase, subunit NqrF (COG2871; EC 7.2.1.1): EIA51_RS00840 (WP_035688947.1, 407 aa)
- NqrM, Na+-NQR maturation protein NqrM (COG2991): EIA51_RS00850 (WP_035688945.1, 82 aa)

Pathway or system: Na+-translocating NADH dehydrogenase.
